One carbon pool by folate - Marinobacter salinus
KEGG pathway msq00670
Organism: Marinobacter salinus (Prokaryotes > Bacteria > other Gammaproteobacteria > Marinobacter)
The steps and any description are KEGG's general ones. This genome's genes are matched to them by orthology.
Class: Metabolism > Metabolism of cofactors and vitamins

[C1-unit interconversion, prokaryotes (module M00140, partly present)]
1) Tetrahydrofolate <=> 5,10-Methylenetetrahydrofolate. 5,10-Methylenetetrahydrofolate + Glycine + H2O <=> Tetrahydrofolate + L-Serine (R00945, EC 2.1.2.1). Catalysed by glycine hydroxymethyltransferase: glyA (BKP64_11895).
2) 5,10-Methylenetetrahydrofolate <=> 5,10-Methenyltetrahydrofolate. 5,10-Methylenetetrahydrofolate + NADP+ <=> 5,10-Methenyltetrahydrofolate + NADPH (R01220, EC 1.5.1.5). Catalysed by methylenetetrahydrofolate dehydrogenase (NADP+) / methenyltetrahydrofolate cyclohydrolase: BKP64_03520.
3) 5,10-Methenyltetrahydrofolate <=> 10-Formyltetrahydrofolate. 5,10-Methenyltetrahydrofolate + H2O <=> 10-Formyltetrahydrofolate + H+ (R01655, EC 3.5.4.9). Catalysed by methylenetetrahydrofolate dehydrogenase (NADP+) / methenyltetrahydrofolate cyclohydrolase: BKP64_03520.
4) 10-Formyltetrahydrofolate <=> Tetrahydrofolate. Reaction R00943. No gene is listed for this step.

[Further reactions]
  5-Methyltetrahydrofolate <=> Tetrahydrofolate. 5-Methyltetrahydrofolate + L-Homocysteine <=> Tetrahydrofolate + L-Methionine (R00946, EC 2.1.1.13). Catalysed by 5-methyltetrahydrofolate--homocysteine methyltransferase: BKP64_05175.
  5,10-Methylenetetrahydrofolate <=> Dihydrofolate. dUMP + 5,10-Methylenetetrahydrofolate <=> Dihydrofolate + dTMP (R02101, EC 2.1.1.45). Catalysed by thymidylate synthase: BKP64_11410.
  Dihydrofolate <=> Tetrahydrofolate. Tetrahydrofolate + NAD+ <=> Dihydrofolate + NADH + H+ (R00936, EC 1.5.1.3). Catalysed by dihydrofolate reductase: BKP64_11405; dihydromonapterin reductase / dihydrofolate reductase: BKP64_15195.
  Dihydrofolate <=> Tetrahydrofolate. Tetrahydrofolate + NADP+ <=> Dihydrofolate + NADPH + H+ (R00939, EC 1.5.1.3). Catalysed by dihydrofolate reductase: BKP64_11405; dihydromonapterin reductase / dihydrofolate reductase: BKP64_15195.
  5,10-Methylenetetrahydrofolate => 5-Methyltetrahydrofolate. 5-Methyltetrahydrofolate + NAD+ <=> 5,10-Methylenetetrahydrofolate + NADH + H+ (R07168, EC 1.5.1.54). Catalysed by methylenetetrahydrofolate reductase (NADH): BKP64_00265.
  Folinic acid => 5,10-Methenyltetrahydrofolate. ATP + Folinic acid + H+ <=> ADP + Orthophosphate + 5,10-Methenyltetrahydrofolate (R02301, EC 6.3.3.2). Catalysed by 5-formyltetrahydrofolate cyclo-ligase: BKP64_17645.
  5,10-Methenyltetrahydrofolate => Tetrahydrofolate. 5'-Phosphoribosylglycinamide + 5,10-Methenyltetrahydrofolate + H2O <=> 5'-Phosphoribosyl-N-formylglycinamide + Tetrahydrofolate (R04326, EC 2.1.2.2). Catalysed by phosphoribosylglycinamide formyltransferase 1: BKP64_07965.
  10-Formyltetrahydrofolate => Tetrahydrofolate. 10-Formyltetrahydrofolate + H2O <=> Formate + Tetrahydrofolate (R00944, EC 3.5.1.10). Catalysed by formyltetrahydrofolate deformylase: BKP64_07455.
  10-Formyltetrahydrofolate => Tetrahydrofolate. L-Methionyl-tRNA + 10-Formyltetrahydrofolate <=> Tetrahydrofolate + N-Formylmethionyl-tRNA (R03940, EC 2.1.2.9). Catalysed by methionyl-tRNA formyltransferase: BKP64_15115.
  10-Formyltetrahydrofolate <=> Tetrahydrofolate. 10-Formyltetrahydrofolate + 5'-Phosphoribosylglycinamide <=> Tetrahydrofolate + 5'-Phosphoribosyl-N-formylglycinamide (R04325, EC 2.1.2.2). Catalysed by phosphoribosylglycinamide formyltransferase 1: BKP64_07965.
  10-Formyltetrahydrofolate <=> Tetrahydrofolate. 10-Formyltetrahydrofolate + 1-(5'-Phosphoribosyl)-5-amino-4-imidazolecarboxamide <=> Tetrahydrofolate + 1-(5'-Phosphoribosyl)-5-formamido-4-imidazolecarboxamide (R04560, EC 2.1.2.3). Catalysed by phosphoribosylaminoimidazolecarboxamide formyltransferase / IMP cyclohydrolase: BKP64_17570.
  Folate => Tetrahydrofolate. Tetrahydrofolate + 2 NAD+ <=> Folate + 2 NADH + 2 H+ (R00937, EC 1.5.1.3). Catalysed by dihydrofolate reductase: BKP64_11405.
  Folate => Tetrahydrofolate. Tetrahydrofolate + 2 NADP+ <=> Folate + 2 NADPH + 2 H+ (R00940, EC 1.5.1.3). Catalysed by dihydrofolate reductase: BKP64_11405.
  Folate <=> Dihydrofolate. Dihydrofolate + NAD+ <=> Folate + NADH + H+ (R02235, EC 1.5.1.3). Catalysed by dihydrofolate reductase: BKP64_11405.
  Folate <=> Dihydrofolate. Dihydrofolate + NADP+ <=> Folate + NADPH + H+ (R02236, EC 1.5.1.3). Catalysed by dihydrofolate reductase: BKP64_11405.

[Modules complete in this genome]
  Betaine biosynthesis, choline => betaine (M00555)
